Organism: Marinobacterium marinum. Proteins placed by automatic annotation (unreviewed entries).

Sub-pathway: malonyl-CoA from acetyl-CoA
Step 1 of 1: biotin carboxylase (EC 6.3.4.14). Genes: accC (H1S06_03345, A0A7W1WW98)
  N(6)-biotinyl-L-lysyl-[protein] + hydrogencarbonate + ATP = N(6)-carboxybiotinyl-L-lysyl-[protein] + ADP + phosphate + H(+) [RHEA:13501]
Step 1 of 1: acetyl-CoA carboxytransferase (EC 2.1.3.15). Genes: accD (H1S06_05870, A0A7W1WX72), accA (H1S06_10535, A0A7W2ACQ9)
  N(6)-carboxybiotinyl-L-lysyl-[protein] + acetyl-CoA = N(6)-biotinyl-L-lysyl-[protein] + malonyl-CoA [RHEA:54728]

Pathway: malonyl-CoA biosynthesis (lipid metabolism) in Marinobacterium marinum.
